Path2Models BMID000000140573: Butirosin and neomycin biosynthesis
Organism: Coccidioides posadasii (strain C735)
1 reaction and 3 genes.
The model assigns no subsystems; reactions are grouped by the KEGG pathway of their KEGG reaction, so a group may be only a fragment of its pathway. Arrows are two-way because the pipeline did not curate directions.

reaction | equation | compartment | EC | gene rule | PMID
MNXR2720_i: ATP:D-glucose 6-phosphotransferase | H(+) + beta-D-glucose 6-phosphate(2-) + ADP ⇌ ATP + D-glucopyranose | intracellular | 2.7.1.1, 2.7.1.2 | CPC735_024660 or CPC735_053560 or CPC735_073400 | -